L-proline degradation into L-glutamate in Lodderomyces orthopsilosis Co 90-125

Class: Amino-acid degradation. Proteins placed by automatic annotation (unreviewed entries).

Sub-pathway: L-glutamate from L-proline
Step 2 of 2: L-glutamate gamma-semialdehyde dehydrogenase (EC 1.2.1.88). Genes: CORT_0F01570 (H8X985)
  L-glutamate 5-semialdehyde + NAD(+) + H2O = L-glutamate + NADH + 2 H(+) [RHEA:30235]
